Cytosolic glycolysis

Organism: Brachypodium distachyon
Source: Plant Reactome R-BDI-1119570; GO: glycolytic process (GO:0006096)

Inferred computationally, by protein orthology, from the curated rice pathway; names of forms and residue numbers follow that pathway's proteins.

Part of: Carbohydrate metabolism

Steps, following the curated links (steps without a link are placed after those that make their inputs):

1. Fructose 1,6-bisphosphate <=> dihydroxyacetone phosphate + glyceraldehyde 3-phosphate [cytosol]
F1,6PP → DHAP + GA3P
Compartment: cytosol
Catalysed by: fructose-bisphosphate aldolase, fructose-bisphosphate aldolase activity (EC 4.1.2.13)
Where:
  F1,6PP = beta-D-fructofuranose 1,6-bisphosphate(4-)
  DHAP = glycerone phosphate(2-)
  GA3P = D-glyceraldehyde 3-phosphate(2-)
  fructose-bisphosphate aldolase = any of LOC100825584
Next: step 2
Leads on, in another pathway, to: Fructose-bisphosphatase (in Calvin cycle); D-glyceraldehyde 3-phosphate <=> dihydroxyacetone phosphate (in Calvin cycle)

2. D-glyceraldehyde 3-phosphate + NAD+ + orthophosphate <=> 1,3-bisphospho-D-glycerate + NADH + H+ [cytosol]
GA3P + NAD+ + Pi → 1,3BPG + NADH + H+
Compartment: cytosol
Catalysed by: Homologues of glyceraldehyde-3-phosphate dehydrogenase (LOC_OS08G03290.1), glyceraldehyde-3-phosphate dehydrogenase (NAD+) (phosphorylating) activity (EC 1.2.1.12)
Where:
  1,3BPG = 3-phosphonato-D-glyceroyl phosphate(4-)
  Homologues of glyceraldehyde-3-phosphate dehydrogenase (LOC_OS08G03290.1) = any of LOC100843479, LOC100843785, LOC100845915
Next: step 3
Leads on, in another pathway, to: 1,3-bisphospho-D-glycerate + ADP <=> 3-phosphoglycerate + ATP (in Calvin cycle); Fructose 1,6-bisphosphate <=> dihydroxyacetone phosphate + glyceraldehyde 3-phosphate (in Calvin cycle)

3. 1,3-bisphospho-D-glycerate + ADP <=> 3-phosphoglycerate + ATP [cytosol]
1,3BPG + ADP → 3PG + ATP
Compartment: cytosol
Catalysed by: phosphoglycerate kinase, phosphoglycerate kinase activity (EC 2.7.2.3)
Where:
  3PG = 3-phosphonato-D-glycerate(3-)
  phosphoglycerate kinase = any of LOC100822858
Leads on, in another pathway, to: Glyceraldehyde-3-phosphate dehydrogenase (NAD(P)) (phosphorylating) (in Calvin cycle)

4. alpha-D-glucose 6-phosphate <=> fructose-6-phosphate [cytosol]
G6P → Fru(6)P
Compartment: cytosol
Catalysed by: glucose 6-phosphate isomerases, glucose-6-phosphate isomerase activity (EC 5.3.1.9)
Where:
  G6P = alpha-D-glucose 6-phosphate(2-)
  Fru(6)P = beta-D-fructofuranose 6-phosphate(2-)
  glucose 6-phosphate isomerases = any of LOC100821500, LOC100828035
Follows, from another pathway: Phosphoglucomutase (in Starch biosynthesis)

Participating genes (7): LOC100821500, LOC100822858, LOC100825584, LOC100828035, LOC100843479, LOC100843785, LOC100845915